LPS lipid A biosynthesis in Thalassotalea litorea

Class: Bacterial outer membrane biogenesis. Proteins placed by automatic annotation (unreviewed entries).

Member: UDP-N-acetylglucosamine diphosphorylase (EC 2.7.7.23); glucosamine-1-phosphate N-acetyltransferase (EC 2.3.1.157). Genes: glmU (FE810_08660, A0A5R9IMQ0)
  N-acetyl-alpha-D-glucosamine 1-phosphate + UTP + H(+) = UDP-N-acetyl-alpha-D-glucosamine + diphosphate [RHEA:13509]
  alpha-D-glucosamine 1-phosphate + acetyl-CoA = N-acetyl-alpha-D-glucosamine 1-phosphate + CoA + H(+) [RHEA:13725]
Member: UDP-3-O-(3-hydroxymyristoyl)glucosamine N-acyltransferase (EC 2.3.1.191). Genes: lpxD (FE810_01275, A0A5R9J096)
  a UDP-3-O-[(3R)-3-hydroxyacyl]-alpha-D-glucosamine + a (3R)-hydroxyacyl-[ACP] = a UDP-2-N,3-O-bis[(3R)-3-hydroxyacyl]-alpha-D-glucosamine + holo-[ACP] + H(+) [RHEA:53836]
Member: lipid-A-disaccharide synthase (EC 2.4.1.182). Genes: lpxB (FE810_01260, A0A5R9IPZ1)
  a lipid X + a UDP-2-N,3-O-bis[(3R)-3-hydroxyacyl]-alpha-D-glucosamine = a lipid A disaccharide + UDP + H(+) [RHEA:67828]
